# Vesicle trafficking > exocytic trafficking > secretory vesicle trafficking > ECHIDNA-YIP trafficking complex

Organism: Amborella trichopoda
Source: MapMan bin assignment (PLAZA 5.0)

Vesicle trafficking > exocytic trafficking > secretory vesicle trafficking > ECHIDNA-YIP trafficking complex > component ECHIDNA (1):
- ATR0693G142

Vesicle trafficking > exocytic trafficking > secretory vesicle trafficking > ECHIDNA-YIP trafficking complex > component YIP4 (1):
- ATR0580G426

Vesicle trafficking > exocytic trafficking > secretory vesicle trafficking > ECHIDNA-YIP trafficking complex > component YIP5 (1):
- ATR0706G136

Identifier: 22.5.3.2
Parent bin: Vesicle trafficking > exocytic trafficking > secretory vesicle trafficking
Child terms with annotated genes: Vesicle trafficking > exocytic trafficking > secretory vesicle trafficking > ECHIDNA-YIP trafficking complex > component ECHIDNA (1); Vesicle trafficking > exocytic trafficking > secretory vesicle trafficking > ECHIDNA-YIP trafficking complex > component YIP4 (1); Vesicle trafficking > exocytic trafficking > secretory vesicle trafficking > ECHIDNA-YIP trafficking complex > component YIP5 (1)
